One subsystem of EMBL GEMs Salegentibacter salegens ACAM 48, a genome-scale metabolic model of Salegentibacter salegens ACAM 48: 3 reactions and 1 gene.
The model file names no subsystems; reactions are grouped by the subsystem or pathway that their identifiers have in BiGG, VMH, KEGG or MetaCyc, so a group may be only a fragment of its pathway.

reaction | equation | compartment | EC | gene rule | PMID
Hydrolysis of galactomannan (extracellular) | 149 H2O + Galactomannan (n=600 repeat units mannose, alpha-1,4 man) → 150 Galactomannan(n=4 repeat units mannose, alpha-1,4 man) | extracellular space | - | WP_079736418.1 | -
Hydrolysis of galactomannan (extracellular) | 99 H2O + Galactomannan (n=600 repeat units mannose, alpha-1,4 man) → 100 Galactomannan(n=6 repeat units mannose, alpha-1,4 man) | extracellular space | - | WP_079736418.1 | -
Hydrolysis of galactomannan (extracellular) | 124 H2O + Galactomannan (n=600 repeat units mannose, alpha-1,4 man) → 75 Galactomannan(n=4 repeat units mannose, alpha-1,4 man) + 50 Galactomannan(n=6 repeat units mannose, alpha-1,4 man) | extracellular space | - | WP_079736418.1 | -

Subsystem: Mannan Metabolism